GMP biosynthesis via salvage pathway in Pseudidiomarina sediminum

Class: Purine metabolism. Proteins placed by automatic annotation (unreviewed entries).

Sub-pathway: GMP from guanine
Step 1 of 1: hypoxanthine phosphoribosyltransferase (EC 2.4.2.8); xanthine phosphoribosyltransferase (EC 2.4.2.22). Genes: gpt (CWI80_01745, A0A432Z899)
  IMP + diphosphate = hypoxanthine + 5-phospho-alpha-D-ribose 1-diphosphate [RHEA:17973]
  GMP + diphosphate = guanine + 5-phospho-alpha-D-ribose 1-diphosphate [RHEA:25424]
  XMP + diphosphate = xanthine + 5-phospho-alpha-D-ribose 1-diphosphate [RHEA:10800]
